not assigned > no ontology > BTB/POZ domain-containing protein;protein > degradation > ubiquitin > ubiquitin protease
Chlamydomonas reinhardtii, MapMan bin assignment (MapMan 3, JGI v5.5)

Parent bin: not assigned > no ontology > BTB/POZ domain-containing protein;protein > degradation > ubiquitin

Genes assigned to this bin (1):
- CHLRE_17g700600v5 (uncharacterized protein)
